One subsystem of EMBL GEMs Listeria fleischmannii subsp coloradonensis TTU M1 001, a genome-scale metabolic model of Listeria fleischmannii subsp coloradonensis TTU M1 001: 18 reactions and 12 genes.
The model file names no subsystems; reactions are grouped by the subsystem or pathway that their identifiers have in BiGG, VMH, KEGG or MetaCyc, so a group may be only a fragment of its pathway.

reaction | equation | compartment | EC | gene rule | PMID
Tetrahydrodipicolinate acetyltransferase | Acetyl-CoA + H2O + 2,3,4,5-Tetrahydrodipicolinate → CoA + N Acetyl L 2 amino 6 oxopimelate | cytosol | 2.3.1.-, 2.3.1.89 | WP_007546241.1 | -
Acetyl L L diaminopimelate aminotransferase | L-Glutamate + N Acetyl L 2 amino 6 oxopimelate → 2-Oxoglutarate + N6 Acetyl LL 2 6 diaminopimelate | cytosol | - | WP_007546232.1 | -
N6 acetyl LL 2 6 diaminoheptanedioate amidohydrolase | H2O + N6 Acetyl LL 2 6 diaminopimelate ⇌ LL-2,6-Diaminoheptanedioate + Acetate | cytosol | - | WP_007546243.1 | -
Ornithine transaminase | 2-Oxoglutarate + L Ornithine → L-Glutamate + L-Glutamate 5-semialdehyde | cytosol | 2.6.1.13 | - | -
Histidinol phosphate transaminase | L-Glutamate + 3-(Imidazol-4-yl)-2-oxopropyl phosphate → 2-Oxoglutarate + H+ + L-Histidinol phosphate | cytosol | 2.6.1.9 | WP_007547738.1 | -
Dihydroxy acid dehydratase  2 3 dihydroxy 3 methylpentanoate | (R)-2,3-Dihydroxy-3-methylpentanoate → H2O + R 2 Oxo 3 methylpentanoate | cytosol | - | - | -
Isoleucine dehydrogenase | H2O + L-Isoleucine + NAD+ ⇌ H+ + NADH + Ammonium + R 2 Oxo 3 methylpentanoate | cytosol | 1.4.1.20, 1.4.1.9 | WP_007543163.1 | -
3 hydroxyisobutyrate dehydrogenase | NAD+ + 3-Hydroxy-2-methylpropanoate → H+ + NADH + 2R 2 Methyl 3 oxopropanoate | cytosol | - | - | -
Imidazole glycerol 3 phosphate synthase | L-Glutamine + 5-[(5-phospho-1-deoxyribulos-1-ylamino)methylideneamino]-1-(5-phosphoribosyl)imidazole-4-carboxamide → 5-Amino-1-(5-Phospho-D-ribosyl)imidazole-4-carboxamide + D-erythro-1-(Imidazol-4-yl)glycerol 3-phosphate + L-Glutamate + 2 H+ | cytosol | 2.4.2.-, 4.1.3.-, 4.3.2. | - | -
Methylmalonate semialdehyde dehydrogenase  acylating | CoA + NAD+ + S Methylmalonate semialdehyde → CO2 + NADH + Propanoyl-CoA | cytosol | - | WP_007546739.1 | -
Ornithine carbamoyltransferase | Carbamoyl phosphate + L Ornithine ⇌ L-Citrulline + H+ + Phosphate | cytosol | 2.1.3.3 | WP_007547776.1 | -
PSP D | H2O + D-O-Phosphoserine → Phosphate + D-Serine | cytosol | 3.1.3.3 | WP_007546831.1 | -
O succinylhomoserine lyase  methanethiol | O-Succinyl-L-homoserine + Methanethiol → H+ + L-Methionine + Succinate | cytosol | 4.2.99.9 | WP_007547098.1 | -
L methionine R oxide  H2O2 | Hydrogen peroxide + L-Methionine → H2O + L methionine R oxide | cytosol | - | WP_077912072.1 | -
L methionine R oxide reductase  trdrd | Reduced thioredoxin + L methionine R oxide → H2O + L-Methionine + Oxidized thioredoxin | cytosol | - | WP_077912072.1 | -
L methionine S oxide reductase  H2O2 | Hydrogen peroxide + L-Methionine → H2O + L Methionine S oxide | cytosol | - | WP_007543493.1 | -
L methionine S oxide reductase  trdrd | Reduced thioredoxin + L Methionine S oxide → H2O + L-Methionine + Oxidized thioredoxin | cytosol | 1.8.4.13, 1.8.4.14 | WP_007543493.1 | -
2 keto 4 methylthiobutyrate transamination | L-Aspartate + 2-keto-4-methylthiobutyrate → L-Methionine + Oxaloacetate | cytosol | - | WP_007548957.1 | -

Subsystem: Amino acids and related molecules